Organism: Eucalyptus grandis
Source: MapMan bin assignment (PLAZA 5.0)

Genes assigned to this bin (3):
- LOC104418311 (polyadenylate-binding protein 2)
- LOC104419895 (polyadenylate-binding protein 2)
- LOC104450087 (polyadenylate-binding protein 1)

MapMan bin: RNA processing > RNA 3'-end processing > mRNA polyadenylation > poly(A) RNA polymerase activity > poly(A) RNA polymerase regulatory protein
Identifier: 16.3.1.1.2
Parent bin: RNA processing > RNA 3'-end processing > mRNA polyadenylation > poly(A) RNA polymerase activity
